DUMP biosynthesis in Pseudomonas endophytica

Class: Pyrimidine metabolism. Proteins placed by automatic annotation (unreviewed entries).

Sub-pathway: dUMP from dCTP (dUTP route)
Step 1 of 2: dCTP deaminase (EC 3.5.4.13). Genes: dcd (AQS70_00585, A0A0Q0STM7)
  dCTP + H2O + H(+) = dUTP + NH4(+) [RHEA:22680]
Step 2 of 2: dUTP diphosphatase (EC 3.6.1.23). Genes: dut (AQS70_10105, A0A0Q0T1D3)
  dUTP + H2O = dUMP + diphosphate + H(+) [RHEA:10248]
